Alginate biosynthesis in Budvicia aquatica

Class: Glycan biosynthesis. Proteins placed by automatic annotation (unreviewed entries).

Other members. Genes: CRN84_08425 (A0A2C6CRN9)
